L-asparagine biosynthesis in Alca torda

Class: Amino-acid biosynthesis. Proteins placed by automatic annotation (unreviewed entries).

Sub-pathway: L-asparagine from L-aspartate (L-Gln route)
Step 1 of 1: asparagine synthase (glutamine-hydrolyzing) (EC 6.3.5.4). Genes: Asns (ALCTOR_R14418, A0A7K6YBW4)
  L-aspartate + L-glutamine + ATP + H2O = L-asparagine + L-glutamate + AMP + diphosphate + H(+) [RHEA:12228]
